Phospholipid metabolism in Enterococcus cecorum DSM 20682 = ATCC 43198

Class: Lipid metabolism. Proteins placed by automatic annotation (unreviewed entries).

Member: acyl phosphate:glycerol-3-phosphate acyltransferase (EC 2.3.1.275). Genes: plsY (OMO_00661, S1RK35)
  an acyl phosphate + sn-glycerol 3-phosphate = a 1-acyl-sn-glycero-3-phosphate + phosphate [RHEA:34075]
Member: phosphate acyltransferase (EC 2.3.1.274). Genes: plsX (OMO_01439, S1RQW6)
  a fatty acyl-[ACP] + phosphate = an acyl phosphate + holo-[ACP] [RHEA:42292]
